Organism: Lentinula edodes. Proteins placed by automatic annotation (unreviewed entries).

Sub-pathway: (R)-lactate from methylglyoxal
Step 2 of 2: hydroxyacylglutathione hydrolase (EC 3.1.2.6). Genes: LENED_008168 (A0A1Q3EGB2)
  an S-(2-hydroxyacyl)glutathione + H2O = a 2-hydroxy carboxylate + glutathione + H(+) [RHEA:21864]

Pathway: methylglyoxal degradation (secondary metabolite metabolism) in Lentinula edodes.
